Pathway: Purine metabolism - Leptothrix cholodnii
KEGG pathway lch00230
Organism: Leptothrix cholodnii (Prokaryotes > Bacteria > Betaproteobacteria > Leptothrix)
Projected from a reference pathway through KEGG orthologs, so not all of it need apply to this organism.
Class: Metabolism > Nucleotide metabolism

De novo purine biosynthesis, PRPP + glutamine => IMP (module M00048, complete in this genome):
1. 5-Phospho-alpha-D-ribose 1-diphosphate + L-Glutamine => 5-Phosphoribosylamine. 5-Phosphoribosylamine + Diphosphate + L-Glutamate <=> L-Glutamine + 5-Phospho-alpha-D-ribose 1-diphosphate + H2O (R01072, EC 2.4.2.14). Catalysed by amidophosphoribosyltransferase: Lcho_1688.
2. 5-Phosphoribosylamine => 5'-Phosphoribosylglycinamide. ATP + 5-Phosphoribosylamine + Glycine <=> ADP + Orthophosphate + 5'-Phosphoribosylglycinamide (R04144, EC 6.3.4.13). Catalysed by phosphoribosylamine---glycine ligase: Lcho_1952.
3. 5'-Phosphoribosylglycinamide => 5'-Phosphoribosyl-N-formylglycinamide. 10-Formyltetrahydrofolate + 5'-Phosphoribosylglycinamide <=> Tetrahydrofolate + 5'-Phosphoribosyl-N-formylglycinamide (R04325, EC 2.1.2.2). Catalysed by phosphoribosylglycinamide formyltransferase 1: Lcho_0740. Alternatively: Formate + ATP + 5'-Phosphoribosylglycinamide <=> ADP + Orthophosphate + 5'-Phosphoribosyl-N-formylglycinamide (R06974, EC 6.3.1.21). Catalysed by phosphoribosylglycinamide formyltransferase 2: Lcho_0122.
4. 5'-Phosphoribosyl-N-formylglycinamide => 2-(Formamido)-N1-(5'-phosphoribosyl)acetamidine. ATP + 5'-Phosphoribosyl-N-formylglycinamide + L-Glutamine + H2O <=> ADP + Orthophosphate + 2-(Formamido)-N1-(5'-phosphoribosyl)acetamidine + L-Glutamate (R04463, EC 6.3.5.3). Catalysed by phosphoribosylformylglycinamidine synthase: Lcho_1915.
5. 2-(Formamido)-N1-(5'-phosphoribosyl)acetamidine => Aminoimidazole ribotide. ATP + 2-(Formamido)-N1-(5'-phosphoribosyl)acetamidine <=> ADP + Orthophosphate + Aminoimidazole ribotide (R04208, EC 6.3.3.1). Catalysed by phosphoribosylformylglycinamidine cyclo-ligase: Lcho_1977.
6. Aminoimidazole ribotide => 5-Carboxyamino-1-(5-phospho-D-ribosyl)imidazole. ATP + Aminoimidazole ribotide + HCO3- <=> ADP + Orthophosphate + 5-Carboxyamino-1-(5-phospho-D-ribosyl)imidazole (R07404, EC 6.3.4.18). Catalysed by 5-(carboxyamino)imidazole ribonucleotide synthase: Lcho_0366.
7. 5-Carboxyamino-1-(5-phospho-D-ribosyl)imidazole <=> 1-(5-Phospho-D-ribosyl)-5-amino-4-imidazolecarboxylate (R07405, EC 5.4.99.18). Catalysed by 5-(carboxyamino)imidazole ribonucleotide mutase: Lcho_0365.
8. 1-(5-Phospho-D-ribosyl)-5-amino-4-imidazolecarboxylate <=> 1-(5'-Phosphoribosyl)-5-amino-4-(N-succinocarboxamide)-imidazole. ATP + 1-(5-Phospho-D-ribosyl)-5-amino-4-imidazolecarboxylate + L-Aspartate <=> ADP + Orthophosphate + 1-(5'-Phosphoribosyl)-5-amino-4-(N-succinocarboxamide)-imidazole (R04591, EC 6.3.2.6). Catalysed by phosphoribosylaminoimidazole-succinocarboxamide synthase: Lcho_0362.
9. 1-(5'-Phosphoribosyl)-5-amino-4-(N-succinocarboxamide)-imidazole <=> 1-(5'-Phosphoribosyl)-5-amino-4-imidazolecarboxamide. 1-(5'-Phosphoribosyl)-5-amino-4-(N-succinocarboxamide)-imidazole <=> Fumarate + 1-(5'-Phosphoribosyl)-5-amino-4-imidazolecarboxamide (R04559, EC 4.3.2.2). Catalysed by adenylosuccinate lyase: Lcho_4111.
10. 1-(5'-Phosphoribosyl)-5-amino-4-imidazolecarboxamide => 1-(5'-Phosphoribosyl)-5-formamido-4-imidazolecarboxamide. 10-Formyltetrahydrofolate + 1-(5'-Phosphoribosyl)-5-amino-4-imidazolecarboxamide <=> Tetrahydrofolate + 1-(5'-Phosphoribosyl)-5-formamido-4-imidazolecarboxamide (R04560, EC 2.1.2.3). Catalysed by phosphoribosylaminoimidazolecarboxamide formyltransferase / IMP cyclohydrolase: Lcho_0532.
11. 1-(5'-Phosphoribosyl)-5-formamido-4-imidazolecarboxamide <=> IMP. IMP + H2O <=> 1-(5'-Phosphoribosyl)-5-formamido-4-imidazolecarboxamide (R01127, EC 3.5.4.10). Catalysed by phosphoribosylaminoimidazolecarboxamide formyltransferase / IMP cyclohydrolase: Lcho_0532.

Adenine ribonucleotide degradation, AMP => Urate (module M00958, complete in this genome):
1. AMP => IMP. Reaction R00181. No gene is listed for this step.
2. IMP => Inosine. IMP + H2O <=> Inosine + Orthophosphate (R01126, EC 3.1.3.5). Catalysed by 5'-nucleotidase: Lcho_3013; 5'/3'-nucleotidase: Lcho_1922; 5'-nucleotidase / UDP-sugar diphosphatase: Lcho_3214.
3. From the substrate of step 1: AMP => Adenosine. AMP + H2O <=> Adenosine + Orthophosphate (R00183, EC 3.1.3.5). Catalysed by 5'-nucleotidase: Lcho_3013; 5'/3'-nucleotidase: Lcho_1922; 5'-nucleotidase / UDP-sugar diphosphatase: Lcho_3214.
4. Adenosine => Inosine. Adenosine + H2O <=> Inosine + Ammonia (R01560, EC 3.5.4.4). Catalysed by purine-nucleoside/S-methyl-5'-thioadenosine phosphorylase / adenosine deaminase: Lcho_2089.
5. Inosine <=> Hypoxanthine. Inosine + Orthophosphate <=> Hypoxanthine + alpha-D-Ribose 1-phosphate (R01863, EC 2.4.2.1). Catalysed by purine-nucleoside/S-methyl-5'-thioadenosine phosphorylase / adenosine deaminase: Lcho_2089; purine/pyrimidine-nucleoside phosphorylase: Lcho_0913.
6. Hypoxanthine => Xanthine. Hypoxanthine + NAD+ + H2O <=> Xanthine + NADH + H+ (R01768, EC 1.17.1.4). Catalysed by xanthine dehydrogenase small subunit: Lcho_3460; xanthine dehydrogenase large subunit: Lcho_3461.
7. Xanthine => Urate. Xanthine + NAD+ + H2O <=> Urate + NADH + H+ (R02103, EC 1.17.1.4). Catalysed by xanthine dehydrogenase small subunit: Lcho_3460; xanthine dehydrogenase large subunit: Lcho_3461.

Guanine ribonucleotide biosynthesis, IMP => GDP,GTP (module M00050, complete in this genome):
1. IMP => Xanthosine 5'-phosphate. IMP + NAD+ + H2O <=> Xanthosine 5'-phosphate + NADH + H+ (R01130, EC 1.1.1.205). Catalysed by IMP dehydrogenase: Lcho_2061.
2. Xanthosine 5'-phosphate => GMP. ATP + Xanthosine 5'-phosphate + Ammonia <=> AMP + Diphosphate + GMP (R01230, EC 6.3.5.2). Catalysed by GMP synthase (glutamine-hydrolysing): Lcho_2063. Alternatively: ATP + Xanthosine 5'-phosphate + L-Glutamine + H2O <=> AMP + Diphosphate + GMP + L-Glutamate (R01231, EC 6.3.5.2). Catalysed by GMP synthase (glutamine-hydrolysing): Lcho_2063.
3. GMP <=> GDP. ATP + GMP <=> ADP + GDP (R00332, EC 2.7.4.8). Catalysed by guanylate kinase: Lcho_0729.
4. GDP <=> GTP. ATP + GDP <=> ADP + GTP (R00330, EC 2.7.4.6). Catalysed by nucleoside-diphosphate kinase: Lcho_2872.

Adenine ribonucleotide biosynthesis, IMP => ADP,ATP (module M00049, complete in this genome):
1. IMP => N6-(1,2-Dicarboxyethyl)-AMP. GTP + IMP + L-Aspartate <=> GDP + Orthophosphate + N6-(1,2-Dicarboxyethyl)-AMP (R01135, EC 6.3.4.4). Catalysed by adenylosuccinate synthase: Lcho_2857.
2. N6-(1,2-Dicarboxyethyl)-AMP => AMP. N6-(1,2-Dicarboxyethyl)-AMP <=> Fumarate + AMP (R01083, EC 4.3.2.2). Catalysed by adenylosuccinate lyase: Lcho_4111.
3. AMP <=> ADP. ATP + AMP <=> 2 ADP (R00127, EC 2.7.4.3). Catalysed by adenylate kinase: Lcho_2558.
4. ADP <=> ATP. ATP + NDP <=> ADP + Nucleoside triphosphate (R00331, EC 2.7.4.6). Catalysed by nucleoside-diphosphate kinase: Lcho_2872.

Deoxyribonucleotide biosynthesis, ADP/GDP/CDP/UDP => dATP/dGTP/dCTP/dUTP (module M00053, complete in this genome):
1. ADP => dADP. dADP + Thioredoxin disulfide + H2O <=> Thioredoxin + ADP (R02017, EC 1.17.4.1). Catalysed by ribonucleoside-diphosphate reductase alpha chain: Lcho_0382, Lcho_4257; ribonucleoside-diphosphate reductase beta chain: Lcho_0383.
2. dADP <=> dATP. ATP + dADP <=> ADP + dATP (R01137, EC 2.7.4.6). Catalysed by nucleoside-diphosphate kinase: Lcho_2872.
3. New starting compound: GDP => dGDP. dGDP + Thioredoxin disulfide + H2O <=> GDP + Thioredoxin (R02019, EC 1.17.4.1). Catalysed by ribonucleoside-diphosphate reductase alpha chain: Lcho_0382, Lcho_4257; ribonucleoside-diphosphate reductase beta chain: Lcho_0383.
4. dGDP <=> dGTP. ATP + dGDP <=> ADP + dGTP (R01857, EC 2.7.4.6). Catalysed by nucleoside-diphosphate kinase: Lcho_2872.
5. New starting compound: CDP => dCDP. dCDP + Thioredoxin disulfide + H2O <=> Thioredoxin + CDP (R02024, EC 1.17.4.1). Catalysed by ribonucleoside-diphosphate reductase alpha chain: Lcho_0382, Lcho_4257; ribonucleoside-diphosphate reductase beta chain: Lcho_0383.
6. dCDP => dCTP. ATP + dCDP <=> ADP + dCTP (R02326, EC 2.7.4.6). Catalysed by nucleoside-diphosphate kinase: Lcho_2872.
7. New starting compound: UDP => dUDP. dUDP + Thioredoxin disulfide + H2O <=> Thioredoxin + UDP (R02018, EC 1.17.4.1). Catalysed by ribonucleoside-diphosphate reductase alpha chain: Lcho_0382, Lcho_4257; ribonucleoside-diphosphate reductase beta chain: Lcho_0383.
8. dUDP => dUTP. ATP + dUDP <=> ADP + dUTP (R02331, EC 2.7.4.6). Catalysed by nucleoside-diphosphate kinase: Lcho_2872.

Guanine ribonucleotide degradation, GMP => Urate (module M00959, complete in this genome):
1. GMP => Guanosine. GMP + H2O <=> Guanosine + Orthophosphate (R01227, EC 3.1.3.5). Catalysed by 5'-nucleotidase: Lcho_3013; 5'/3'-nucleotidase: Lcho_1922; 5'-nucleotidase / UDP-sugar diphosphatase: Lcho_3214.
2. Guanosine <=> Guanine. Guanosine + Orthophosphate <=> Guanine + alpha-D-Ribose 1-phosphate (R02147, EC 2.4.2.1). Catalysed by purine-nucleoside/S-methyl-5'-thioadenosine phosphorylase / adenosine deaminase: Lcho_2089; purine/pyrimidine-nucleoside phosphorylase: Lcho_0913.
3. Guanine => Xanthine. Guanine + H2O <=> Xanthine + Ammonia (R01676, EC 3.5.4.3). Catalysed by guanine deaminase: Lcho_3458.
4. Xanthine => Urate. Reaction R02103 (Lcho_3460, Lcho_3461), as in step 7 of module M00958.

Further reactions:
- 5-Hydroxyisourate => 5-Hydroxy-2-oxo-4-ureido-2,5-dihydro-1H-imidazole-5-carboxylate. 5-Hydroxyisourate + H2O <=> 5-Hydroxy-2-oxo-4-ureido-2,5-dihydro-1H-imidazole-5-carboxylate (R06601, EC 3.5.2.17). Catalysed by 5-hydroxyisourate hydrolase: Lcho_1102.
- (S)-Allantoin <=> Allantoate. (S)-Allantoin + H2O <=> Allantoate (R02425, EC 3.5.2.5). Catalysed by allantoinase: Lcho_1100.
- D-Ribose 5-phosphate => 5-Phospho-alpha-D-ribose 1-diphosphate. ATP + D-Ribose 5-phosphate <=> AMP + 5-Phospho-alpha-D-ribose 1-diphosphate (R01049, EC 2.7.6.1). Catalysed by ribose-phosphate pyrophosphokinase: Lcho_2496, Lcho_3498.
- AMP => Adenine. AMP + H2O <=> Adenine + D-Ribose 5-phosphate (R00182, EC 3.2.2.4). Catalysed by AMP nucleosidase: Lcho_3701.
- Adenine => Hypoxanthine. Adenine + H2O <=> Hypoxanthine + Ammonia (R01244, EC 3.5.4.2). Catalysed by adenine deaminase: Lcho_3742.
- dAMP <=> dADP. ATP + dAMP <=> ADP + dADP (R01547, EC 2.7.4.3). Catalysed by adenylate kinase: Lcho_2558.
- dAMP <=> Deoxyadenosine. dAMP + H2O <=> Deoxyadenosine + Orthophosphate (R02088, EC 3.1.3.5). Catalysed by 5'-nucleotidase: Lcho_3013; 5'/3'-nucleotidase: Lcho_1922; 5'-nucleotidase / UDP-sugar diphosphatase: Lcho_3214.
- Adenosine <=> AMP. ATP + Adenosine <=> ADP + AMP (R00185, EC 2.7.1.20). Catalysed by adenosine kinase: Lcho_0386.
- Adenosine <=> Adenine. Adenosine + Orthophosphate <=> Adenine + alpha-D-Ribose 1-phosphate (R01561, EC 2.4.2.1). Catalysed by purine-nucleoside/S-methyl-5'-thioadenosine phosphorylase / adenosine deaminase: Lcho_2089; purine/pyrimidine-nucleoside phosphorylase: Lcho_0913.
- Xanthosine 5'-phosphate => Xanthosine. Xanthosine 5'-phosphate + H2O <=> Xanthosine + Orthophosphate (R02719, EC 3.1.3.5). Catalysed by 5'-nucleotidase: Lcho_3013; 5'/3'-nucleotidase: Lcho_1922; 5'-nucleotidase / UDP-sugar diphosphatase: Lcho_3214.
- Xanthosine <=> Xanthine. Xanthosine + Orthophosphate <=> Xanthine + alpha-D-Ribose 1-phosphate (R02297, EC 2.4.2.1). Catalysed by purine/pyrimidine-nucleoside phosphorylase: Lcho_0913.
- (S)-Allantoin <=> (R)(-)-Allantoin (R03925, EC 5.1.99.3). Catalysed by allantoin racemase: Lcho_0210.
- Urea => HCO3- + Ammonia. Urea + 2 H2O <=> HCO3- + 2 Ammonia (R13420, EC 3.5.1.5). Catalysed by urease subunit alpha: Lcho_1076; urease subunit beta: Lcho_1077; urease subunit gamma: Lcho_1079.
- Oxamate => Oxalate + Ammonia. Oxamate + H2O <=> Oxalate + Ammonia (R11617, EC 3.5.1.126). Catalysed by oxamate amidohydrolase: Lcho_3809.
- P1,P4-Bis(5'-adenosyl)tetraphosphate => ADP. P1,P4-Bis(5'-adenosyl)tetraphosphate + H2O <=> 2 ADP (R00125, EC 3.6.1.41). Catalysed by bis(5'-nucleosyl)-tetraphosphatase (symmetrical): Lcho_2384.
- ATP => 3',5'-Cyclic AMP. ATP <=> 3',5'-Cyclic AMP + Diphosphate (R00089, EC 4.6.1.1). Catalysed by adenylate cyclase: Lcho_0045, Lcho_2563.
- GMP => IMP. IMP + Ammonia + NADP+ <=> GMP + NADPH + H+ (R01134, EC 1.7.1.7). Catalysed by GMP reductase: Lcho_2764.
- dGTP => dGMP. dGTP + H2O <=> dGMP + Diphosphate (R01855, EC 3.6.1.-). Catalysed by XTP/dITP diphosphohydrolase: Lcho_0704.
- dGMP <=> Deoxyguanosine. dGMP + H2O <=> Deoxyguanosine + Orthophosphate (R01968, EC 3.1.3.5). Catalysed by 5'-nucleotidase: Lcho_3013; 5'/3'-nucleotidase: Lcho_1922; 5'-nucleotidase / UDP-sugar diphosphatase: Lcho_3214.
- dGMP <=> dGDP. ATP + dGMP <=> ADP + dGDP (R02090, EC 2.7.4.8). Catalysed by guanylate kinase: Lcho_0729.
- N6-Succino-2-amino-2'-deoxyadenylate => dZMP. N6-Succino-2-amino-2'-deoxyadenylate <=> dZMP + Fumarate (R12851, EC 4.3.2.2). Catalysed by adenylosuccinate lyase: Lcho_4111.
- dZMP => dZDP. dZMP + ATP <=> dZDP + ADP (R12852, EC 2.7.4.8). Catalysed by guanylate kinase: Lcho_0729.
- dZDP => dZTP. dZDP + ATP <=> dZTP + ADP (R12853, EC 2.7.4.6). Catalysed by nucleoside-diphosphate kinase: Lcho_2872.
- dGTP => Deoxyguanosine. dGTP + H2O <=> Deoxyguanosine + Triphosphate (R01856, EC 3.1.5.1). Catalysed by dGTPase: Lcho_3399.
- GTP => Guanosine 3'-diphosphate 5'-triphosphate. ATP + GTP <=> AMP + Guanosine 3'-diphosphate 5'-triphosphate (R00429, EC 2.7.6.5). Catalysed by GTP pyrophosphokinase: Lcho_1899; GTP diphosphokinase / guanosine-3',5'-bis(diphosphate) 3'-diphosphatase: Lcho_0731.
- Guanosine 3'-diphosphate 5'-triphosphate <=> Guanosine 3',5'-bis(diphosphate). Guanosine 3'-diphosphate 5'-triphosphate + H2O <=> Guanosine 3',5'-bis(diphosphate) + Orthophosphate (R03409, EC 3.6.1.11, 3.6.1.40). Catalysed by exopolyphosphatase / guanosine-5'-triphosphate,3'-diphosphate pyrophosphatase: Lcho_3600, Lcho_3616.
- Guanosine 3',5'-bis(diphosphate) <=> GDP. Guanosine 3',5'-bis(diphosphate) + H2O <=> GDP + Diphosphate (R00336, EC 3.1.7.2). Catalysed by GTP diphosphokinase / guanosine-3',5'-bis(diphosphate) 3'-diphosphatase: Lcho_0731.
- GTP => 3',5'-Cyclic GMP. GTP <=> 3',5'-Cyclic GMP + Diphosphate (R00434, EC 4.6.1.1). Catalysed by adenylate cyclase: Lcho_0045, Lcho_2563.
- IDP <=> ITP. ATP + IDP <=> ADP + ITP (R00722, EC 2.7.4.6). Catalysed by nucleoside-diphosphate kinase: Lcho_2872.
- ITP => IMP. ITP + H2O <=> IMP + Diphosphate (R00720, EC 3.6.1.66). Catalysed by XTP/dITP diphosphohydrolase: Lcho_0704.
- ADP-ribose => D-Ribose 5-phosphate. ADP-ribose + H2O <=> AMP + D-Ribose 5-phosphate (R01054, EC 3.6.1.13, 3.6.1.-). Catalysed by ADP-ribose diphosphatase: Lcho_1515.
- alpha-D-Ribose 1-phosphate <=> D-Ribose 5-phosphate (R01057, EC 5.4.2.2). Catalysed by phosphoglucomutase: Lcho_1888.
- XTP => Xanthosine 5'-phosphate. XTP + H2O <=> Xanthosine 5'-phosphate + Diphosphate (R02720, EC 3.6.1.66). Catalysed by XTP/dITP diphosphohydrolase: Lcho_0704.
- dIDP <=> dITP. ATP + dIDP <=> ADP + dITP (R03530, EC 2.7.4.6). Catalysed by nucleoside-diphosphate kinase: Lcho_2872.
- dITP => 2'-Deoxyinosine 5'-phosphate. dITP + H2O <=> 2'-Deoxyinosine 5'-phosphate + Diphosphate (R03531, EC 3.6.1.66). Catalysed by XTP/dITP diphosphohydrolase: Lcho_0704.
- 3'-AMP => Adenosine. 3'-AMP + H2O <=> Adenosine + Orthophosphate (R01562, EC 3.1.3.6). Catalysed by 5'/3'-nucleotidase: Lcho_1922.
- Guanosine 3'-phosphate => Guanosine. Guanosine 3'-phosphate + H2O <=> Guanosine + Orthophosphate (R02148, EC 3.1.3.6). Catalysed by 5'/3'-nucleotidase: Lcho_1922.
- Sulfate => Adenylyl sulfate. ATP + Sulfate <=> Diphosphate + Adenylyl sulfate (R00529, EC 2.7.7.4). Catalysed by sulfate adenylyltransferase subunit 1: Lcho_2788; sulfate adenylyltransferase subunit 2: Lcho_2787.

Modules complete in this genome:
- De novo purine biosynthesis, PRPP + glutamine => IMP (M00048)
- Adenine ribonucleotide biosynthesis, IMP => ADP,ATP (M00049)
- Guanine ribonucleotide biosynthesis, IMP => GDP,GTP (M00050)
- Deoxyribonucleotide biosynthesis, ADP/GDP/CDP/UDP => dATP/dGTP/dCTP/dUTP (M00053)
- PRPP biosynthesis, ribose-5P => PRPP (M00005)
- Guanine ribonucleotide degradation, GMP => Urate (M00959)
- Adenine ribonucleotide degradation, AMP => Urate (M00958)
